A KEGG organism pathway
Organism: Sturnira hondurensis (Eukaryotes > Animals > Mammals > Chiroptera)
Derived from the reference map by orthology, which does not show that the pathway is active here.

Interactions and regulation (reference wiring, genes placed by orthology):
  FABP2 binds Fatty acid.
  FABP1 binds Fatty acid.

Genes:
  ACAT1 (118988244): acetyl-CoA acetyltransferase, mitochondrial isoform X1 [K00626; EC 2.3.1.9]
  ACAT2 (118995312): acetyl-CoA acetyltransferase, cytosolic [K00626; EC 2.3.1.9]
  PLA2G12A (118977080): group XIIA secretory phospholipase A2 [K01047; EC 3.1.1.4]
  PLA2G2F (118977747): group IIF secretory phospholipase A2 [K01047; EC 3.1.1.4]
  PLA2G2E (118977750): group IIE secretory phospholipase A2 [K01047; EC 3.1.1.4]
  PLA2G5 (118977764): phospholipase A2 group V [K01047; EC 3.1.1.4]
  PLA2G2C (118977774): putative inactive group IIC secretory phospholipase A2 isoform X1 [K01047; EC 3.1.1.4]
  PLA2G2D (118977813): group IID secretory phospholipase A2 isoform X1 [K01047; EC 3.1.1.4]
  PLA2G2A (118977820): phospholipase A2, membrane associated [K01047; EC 3.1.1.4]
  PLA2G3 (118991305): group 3 secretory phospholipase A2 [K01047; EC 3.1.1.4]
  PLA2G1B (118991355): phospholipase A2 [K01047; EC 3.1.1.4]
  PLA2G12B (118993466): group XIIB secretory phospholipase A2-like protein isoform X1 [K01047; EC 3.1.1.4]
  119002062: group 10 secretory phospholipase A2-like [K01047; EC 3.1.1.4]
  PLPP1 (118981721): phospholipid phosphatase [K01080; EC 3.1.3.4, 3.1.3.113, 3.1.3.114, 3.1.3.115]
  PLPP2 (118984365): phospholipid phosphatase [K01080; EC 3.1.3.4, 3.1.3.113, 3.1.3.114, 3.1.3.115]
  PLPP3 (118984948): phospholipid phosphatase [K01080; EC 3.1.3.4, 3.1.3.113, 3.1.3.114, 3.1.3.115]
  ABCA1 (118979609): phospholipid-transporting ATPase ABCA1 isoform X1 [K05641]
  ABCG5 (119001276): ATP-binding cassette sub-family G member 5 [K05683]
  ABCG8 (119001275): ATP-binding cassette sub-family G member 8 [K05684]
  CD36 (119000991): platelet glycoprotein 4 [K06259]
  SLC27A1 (118975015): long-chain fatty acid transport protein 1 [K08745; EC 6.2.1.-]
  SLC27A4 (118980221): long-chain fatty acid transport protein 4 [K08745; EC 6.2.1.-]
  FABP1 (118982725): fatty acid-binding protein 1, liver [K08750]
  FABP2 (118979990): fatty acid-binding protein 2, intestinal [K08751]
  APOA1 (119000582): apolipoprotein A-I [K08757]
  APOA4 (119000561): apolipoprotein A-IV [K08760]
  DGAT1 (118988846): diacylglycerol O-acyltransferase 1 [K11155; EC 2.3.1.20, 2.3.1.75, 2.3.1.76]
  DGAT2 (118981593): diacylglycerol O-acyltransferase 2 [K11160; EC 2.3.1.20, 2.3.1.75]
  CEL (118980305): bile salt-activated lipase isoform X1 [K12298; EC 3.1.1.3, 3.1.1.13]
  AGPAT2 (118980181): lysophosphatidate acyltransferase [K13509; EC 2.3.1.51]
  AGPAT1 (118991457): lysophosphatidate acyltransferase [K13509; EC 2.3.1.51]
  SCARB1 (118991006): scavenger receptor class B member 1 isoform X1 [K13885]
  118996278: pancreatic lipase-related protein 1 [K14074; EC 3.1.1.3]
  118996277: pancreatic lipase-related protein 2 [K14075; EC 3.1.1.3]
  GOT2 (118983910): aspartate aminotransferase, mitochondrial [K14455; EC 2.6.1.1]
  MOGAT3 (118992845): 2-acylglycerol O-acyltransferase 3 [K14456; EC 2.3.1.20, 2.3.1.22]
  MOGAT2 (118981594): 2-acylglycerol O-acyltransferase 2 [K14457; EC 2.3.1.22]
  CLPS (118998938): colipase [K14460]
  NPC1L1 (118983467): NPC1-like intracellular cholesterol transporter 1 [K14461]
  APOB (118979438): apolipoprotein B-100 [K14462]
  MTTP (118979955): microsomal triglyceride transfer protein large subunit [K14463]

The pathway described above: Fat digestion and absorption - Sturnira hondurensis
KEGG pathway shon04975
Class: Organismal Systems > Digestive system
